Organism: Chroococcidiopsis thermalis PCC 7203. Proteins placed by automatic annotation (unreviewed entries).

Member: phosphatidylglycerol--prolipoprotein diacylglyceryl transferase (EC 2.5.1.145). Genes: lgt (Chro_4902, K9U7A1)
  L-cysteinyl-[prolipoprotein] + a 1,2-diacyl-sn-glycero-3-phospho-(1'-sn-glycerol) = an S-1,2-diacyl-sn-glyceryl-L-cysteinyl-[prolipoprotein] + sn-glycerol 1-phosphate + H(+) [RHEA:56712]

Pathway: lipoprotein biosynthesis (diacylglyceryl transfer) (protein modification) in Chroococcidiopsis thermalis PCC 7203.
